A KEGG organism pathway
Organism: Yarrowia lipolytica (Eukaryotes > Fungi > Ascomycetes > Dipodascomycetes)
Derived from the reference map by orthology, which does not show that the pathway is active here.

Reaction sequence 1 (genes listed for only part of it)
1. 4-Hydroxybenzoate + all-trans-Polyprenyl diphosphate => 4-Hydroxy-3-polyprenylbenzoate. all-trans-Polyprenyl diphosphate + 4-Hydroxybenzoate <=> 4-Hydroxy-3-polyprenylbenzoate + Diphosphate (R05000, EC 2.5.1.39). Catalysed by 4-hydroxybenzoate polyprenyltransferase: YALI0F05610g.
2. 4-Hydroxy-3-polyprenylbenzoate => 3,4-Dihydroxy-5-polyprenylbenzoate. 4-Hydroxy-3-polyprenylbenzoate + 2 Reduced [2Fe-2S] ferredoxin + Oxygen + 2 H+ <=> 3,4-Dihydroxy-5-polyprenylbenzoate + 2 Oxidized [2Fe-2S] ferredoxin + H2O (R08770, EC 1.14.15.45). Catalysed by 4-hydroxy-3-polyprenylbenzoate 5-hydroxylase / 2-methoxy-6-polyprenylphenol 4-hydroxylase: YALI0A09042g.
3. 3,4-Dihydroxy-5-polyprenylbenzoate => 3-Methoxy-4-hydroxy-5-polyprenylbenzoate. 3,4-Dihydroxy-5-polyprenylbenzoate + S-Adenosyl-L-methionine <=> 3-Methoxy-4-hydroxy-5-polyprenylbenzoate + S-Adenosyl-L-homocysteine (R08771, EC 2.1.1.114). Catalysed by polyprenyldihydroxybenzoate methyltransferase / 3-demethylubiquinol 3-O-methyltransferase: YALI0B15884g.
4. 3-Methoxy-4-hydroxy-5-polyprenylbenzoate => 2-Polyprenyl-6-methoxyphenol. 3-Methoxy-4-hydroxy-5-polyprenylbenzoate <=> 2-Polyprenyl-6-methoxyphenol + CO2 (R08772, EC 4.1.1.130). Catalysed by 4-hydroxy-3-methoxy-5-polyprenylbenzoate decarboxylase: YALI0F27247g.
5. 2-Polyprenyl-6-methoxyphenol => 2-Methoxy-6-all-trans-polyprenyl-1,4-benzoquinol. 2-Polyprenyl-6-methoxyphenol + 2 Reduced [2Fe-2S] ferredoxin + Oxygen + 2 H+ <=> 2-Methoxy-6-all-trans-polyprenyl-1,4-benzoquinol + 2 Oxidized [2Fe-2S] ferredoxin + H2O (R13426, EC 1.14.15.46). Catalysed by 4-hydroxy-3-polyprenylbenzoate 5-hydroxylase / 2-methoxy-6-polyprenylphenol 4-hydroxylase: YALI0A09042g.
6. 2-Methoxy-6-all-trans-polyprenyl-1,4-benzoquinol => 5-Methoxy-2-methyl-3-(all-trans-polyprenyl)benzene-1,4-diol. S-Adenosyl-L-methionine + 2-Methoxy-6-all-trans-polyprenyl-1,4-benzoquinol <=> S-Adenosyl-L-homocysteine + 5-Methoxy-2-methyl-3-(all-trans-polyprenyl)benzene-1,4-diol (R09737, EC 2.1.1.201). Catalysed by 2-methoxy-6-polyprenyl-1,4-benzoquinol methylase: YALI0C18205g.
7. 5-Methoxy-2-methyl-3-(all-trans-polyprenyl)benzene-1,4-diol <=> 2-Polyprenyl-3-methyl-6-methoxy-1,4-benzoquinone. Reaction R13456. No gene is listed for this step.
8. 2-Polyprenyl-3-methyl-6-methoxy-1,4-benzoquinone => 2-Polyprenyl-3-methyl-5-hydroxy-6-methoxy-1,4-benzoquinone. 2-Polyprenyl-3-methyl-6-methoxy-1,4-benzoquinone + NADH + Oxygen <=> 2-Polyprenyl-3-methyl-5-hydroxy-6-methoxy-1,4-benzoquinone + NAD+ + H2O (R13408, EC 1.14.13.253). Catalysed by 3-demethoxyubiquinone 3-hydroxylase (NADH): YALI2_E01456g (2911989).
9. 2-Polyprenyl-3-methyl-5-hydroxy-6-methoxy-1,4-benzoquinone <=> Ubiquinone. 2-Polyprenyl-3-methyl-5-hydroxy-6-methoxy-1,4-benzoquinone + S-Adenosyl-L-methionine <=> Ubiquinone + S-Adenosyl-L-homocysteine (R08781, EC 2.1.1.64). Catalysed by polyprenyldihydroxybenzoate methyltransferase / 3-demethylubiquinol 3-O-methyltransferase: YALI0B15884g.

Further reactions
  5-Methoxy-2-methyl-3-(all-trans-polyprenyl)benzene-1,4-diol => 3-Demethylubiquinol. 5-Methoxy-2-methyl-3-(all-trans-polyprenyl)benzene-1,4-diol + Reduced acceptor + Oxygen <=> 3-Demethylubiquinol + Acceptor + H2O (R12067, EC 1.14.99.60). Catalysed by 3-demethoxyubiquinol 3-hydroxylase: YALI0E15224g.
  Phylloquinone => Phylloquinol. Phylloquinone + NADH + H+ <=> Phylloquinol + NAD+ (R03816, EC 1.6.5.2). Catalysed by NAD(P)H dehydrogenase (quinone): YALI0C19646g, YALI0E17281g, YALI0B07007g, YALI0C19668g, YALI0B07029g, YALI0E14366g.
  Links 2-Polyprenyl-3-methyl-6-methoxy-1,4-benzoquinone and 2-Polyprenyl-3-methyl-5-hydroxy-6-methoxy-1,4-benzoquinone. 2-Polyprenyl-3-methyl-6-methoxy-1,4-benzoquinone + Reduced acceptor + Oxygen <=> 2-Polyprenyl-3-methyl-5-hydroxy-6-methoxy-1,4-benzoquinone + Acceptor + H2O (R08775, EC 1.14.13.-). Catalysed by 3-demethoxyubiquinol 3-hydroxylase: YALI0E15224g.
  Menaquinone => Menaquinol. Menaquinone + H+ + NADH <=> Menaquinol + NAD+ (R02964, EC 1.6.5.2). Catalysed by NAD(P)H dehydrogenase (quinone): YALI0C19646g, YALI0E17281g, YALI0B07007g, YALI0C19668g, YALI0B07029g, YALI0E14366g.
  L-Tyrosine => 3-(4-Hydroxyphenyl)pyruvate. L-Tyrosine + 2-Oxoglutarate <=> 3-(4-Hydroxyphenyl)pyruvate + L-Glutamate (R00734, EC 2.6.1.5, 2.6.1.57). Catalysed by aromatic amino acid aminotransferase I / 2-aminoadipate transaminase: YALI0E20977g.
  3-(4-Hydroxyphenyl)pyruvate => Homogentisate. 3-(4-Hydroxyphenyl)pyruvate + Oxygen <=> Homogentisate + CO2 (R02521, EC 1.13.11.27). Catalysed by 4-hydroxyphenylpyruvate dioxygenase: YALI0B21846g.
  4-Coumarate => p-Coumaroyl-CoA. ATP + 4-Coumarate + CoA <=> AMP + Diphosphate + p-Coumaroyl-CoA (R01616, EC 6.2.1.12). Catalysed by 4-coumarate--CoA ligase: YALI0A14234g, YALI0A15103g, YALI0D17314g, YALI0E11979g, YALI0E12419g, YALI0E20405g, YALI0F06556g.
  2-Hexaprenyl-3-methyl-5-hydroxy-6-methoxy-1,4-benzoquinone => Ubiquinone. 2-Hexaprenyl-3-methyl-5-hydroxy-6-methoxy-1,4-benzoquinone + S-Adenosyl-L-methionine <=> Ubiquinone-6 + S-Adenosyl-L-homocysteine (R02175, EC 2.1.1.64). Catalysed by polyprenyldihydroxybenzoate methyltransferase / 3-demethylubiquinol 3-O-methyltransferase: YALI0B15884g.
  S-Adenosyl-L-methionine + 3-Demethylubiquinone-9 <=> S-Adenosyl-L-homocysteine + Ubiquinone-9 (R07235, EC 2.1.1.64). Catalysed by polyprenyldihydroxybenzoate methyltransferase / 3-demethylubiquinol 3-O-methyltransferase: YALI0B15884g.
  2-Polyprenyl-6-methoxyphenol + Oxygen <=> 2-Polyprenyl-6-methoxy-1,4-benzoquinone + H2O (R08773, EC 1.14.13.-). Catalysed by 4-hydroxy-3-polyprenylbenzoate 5-hydroxylase / 2-methoxy-6-polyprenylphenol 4-hydroxylase: YALI0A09042g.
  2-Polyprenyl-6-methoxy-1,4-benzoquinone + S-Adenosyl-L-methionine <=> 2-Polyprenyl-3-methyl-6-methoxy-1,4-benzoquinone + S-Adenosyl-L-homocysteine (R08774). Catalysed by 2-methoxy-6-polyprenyl-1,4-benzoquinol methylase: YALI0C18205g.

This pathway is Ubiquinone and other terpenoid-quinone biosynthesis - Yarrowia lipolytica.
KEGG pathway yli00130
Class: Metabolism > Metabolism of cofactors and vitamins

Modules complete in this genome
  Ubiquinone biosynthesis, eukaryotes, 4-hydroxybenzoate + polyprenyl-PP => ubiquinone (M00128)
